Mitophagy - animal - Aphidius gifuensis
KEGG pathway agif04137
Organism: Aphidius gifuensis (Eukaryotes > Animals > Insects > Hymenoptera)
Derived from the reference map by orthology, which does not show that the pathway is active here.
Class: Cellular Processes > Transport and catabolism

Interactions and regulation (reference wiring, genes placed by orthology)
  122861133 [AMFR] activates the complex of RpL40 group (RpL40, 122851240 [RP-S27Ae], 122855194 [RP-S27Ae], 122860357 [RP-S27Ae], Ubi-p63E, 122861146 [UBB_C]) + Marf group (Marf, Miro, Tom70, 122849293 [FKBP8]) by ubiquitination.
  Smurf activates the complex of RpL40 group + Marf group by ubiquitination.
  122854371 [MARCH5] activates the complex of RpL40 group + Marf group by ubiquitination.
  122856421 [AMBRA1] activates HUWE1.
  HUWE1 activates the complex of RpL40 group + Marf group by ubiquitination.
  The complex of 122851802 [TOM40]/122854242 [TOM40] + Tom70 + Tom20 activates sina, ari-1 and Atg6.
  The complex of 122851802 [TOM40]/122854242 [TOM40] + Tom70 + Tom20 activates park by phosphorylation.
  ari-1 activates the complex of RpL40 group + Marf group by ubiquitination.
  sina activates the complex of RpL40 group + Marf group by ubiquitination.
  park activates the complex of RpL40 group + Marf group by ubiquitination.
  park inhibits Marf.
  Marf binds Opa1.
  Mul1 activates the complex of RpL40 group + Marf group by ubiquitination.
  IKKepsilon activates ref(2)P by phosphorylation.
  ref(2)P binds Atg8a/122851716 [MAP1LC].
  122854380 [USP8]/122855076 [USP8] activates park.
  122860020 [BCL2L1] inhibits 122854155 [PGAM5].
  122854155 [PGAM5] inhibits 122856138 [FUNDC1] by dephosphorylation.
  122856138 [FUNDC1] binds Atg8a/122851716 [MAP1LC].
  Usp30 inhibits Marf group.
  Marf group binds ref(2)P.
  CkIIalpha/CkIIbeta inhibits 122856138 [FUNDC1] by phosphorylation.
  Src64B inhibits 122856138 [FUNDC1] by phosphorylation.
  BNIP3 binds Atg8a/122851716 [MAP1LC].
  Ras64B group (Ras64B, 122858226 [KRAS], 122858231 [KRAS], 122858395 [KRAS], 122849310 [MRAS]) indirectly activates sima.
  sima induces expression of BNIP3.
  eIF2alpha activates crc.
  crc induces expression of park.
  bsk activates Jra by phosphorylation.
  122848214 [RELA]/122849362 [RELA] represses expression of BNIP3.
  122849293 [FKBP8] binds Atg8a/122851716 [MAP1LC].
  Mul1 binds Atg8a/122851716 [MAP1LC].
  122848607 [SAM50] binds Atg8a/122851716 [MAP1LC].
  Phb2 binds Atg8a/122851716 [MAP1LC].
  122847394 [MTX]/122861077 [MTX] binds Atg8a/122851716 [MAP1LC].
  Rabex-5 activates Rab5.
  The complex of Mon1 + 122857043 [CCZ1]/122857130 [CCZ1] activates Rab7.
  Fis1/122857153 [FIS1] activates Tbc1d15-17.
  Tbc1d15-17 activates Rab7.

Genes
  122856421: probable serine/threonine-protein kinase DDB_G0282963 [K17985]
  122851802: mitochondrial import receptor subunit TOM40 homolog 1-like [K11518]
  122854242: mitochondrial import receptor subunit TOM40 homolog 1-like [K11518]
  Tom20 (122857682): mitochondrial import receptor subunit TOM20 homolog B [K17770]
  Tom70 (122860228): mitochondrial import receptor subunit TOM70 [K17768]
  park (122848170): E3 ubiquitin-protein ligase parkin [K04556; EC 2.3.2.31]
  122854371: E3 ubiquitin-protein ligase MARCHF5-like [K10660; EC 2.3.2.27]
  Smurf (122851303): E3 ubiquitin-protein ligase SMURF2 isoform X1 [K04678; EC 2.3.2.26]
  122861133: E3 ubiquitin-protein ligase AMFR-like [K10636; EC 2.3.2.36]
  Mul1 (122857229): mitochondrial E3 ubiquitin protein ligase 1 [K15688; EC 2.3.2.27]
  HUWE1 (122851142): E3 ubiquitin-protein ligase HUWE1 [K10592; EC 2.3.2.26]
  sina (122858223): E3 ubiquitin-protein ligase SIAH1 [K04506; EC 2.3.2.27]
  ari-1 (122859970): E3 ubiquitin-protein ligase ariadne-1-like [K11968; EC 2.3.2.31]
  Marf (122848273): transmembrane GTPase Marf isoform X1 [K06030; EC 3.6.5.-]
  Miro (122855232): mitochondrial Rho GTPase isoform X1 [K07870; EC 3.6.5.-]
  RpL40 (122852431): ubiquitin-60S ribosomal protein L40 [K02927]
  122851240: ubiquitin-40S ribosomal protein S27a [K02977]
  122855194: ubiquitin-40S ribosomal protein S27a-like [K02977]
  122860357: ubiquitin-40S ribosomal protein S27a-like [K02977]
  Ubi-p63E (122851646): polyubiquitin-A [K08770]
  122861146: polyubiquitin [K08770]
  ref(2)P (122852621): sequestosome-1 [K14381]
  IKKepsilon (122850683): serine/threonine-protein kinase TBK1 [K05410; EC 2.7.11.10]
  Atg8a (122848605): gamma-aminobutyric acid receptor-associated protein [K08341]
  122851716: microtubule-associated proteins 1A/1B light chain 3A-like [K10435]
  Atg6 (122854917): beclin-1-like protein isoform X1 [K08334]
  122854380: uncharacterized protein LOC122854380 isoform X1 [K11839; EC 3.4.19.12]
  122855076: ubiquitin carboxyl-terminal hydrolase 8-like [K11839; EC 3.4.19.12]
  Usp30 (122857134): ubiquitin carboxyl-terminal hydrolase 30 homolog [K11851; EC 3.4.19.12]
  122860020: uncharacterized protein LOC122860020 [K04570]
  122854155: serine/threonine-protein phosphatase PGAM5, mitochondrial-like [K15637; EC 3.1.3.16]
  CkIIalpha (122861169): casein kinase II subunit alpha [K03097; EC 2.7.11.1]
  CkIIbeta (122857380): casein kinase II subunit beta isoform X1 [K03115]
  Src64B (122860742): tyrosine-protein kinase Src64B isoform X1 [K05704; EC 2.7.10.2]
  122856138: FUN14 domain-containing protein 1 isoform X1 [K17986]
  BNIP3 (122852844): BCL2/adenovirus E1B 19 kDa protein-interacting protein 3 [K15464]
  122849293: peptidyl-prolyl cis-trans isomerase FKBP8 [K09574; EC 5.2.1.8]
  122848607: sorting and assembly machinery component 50 homolog B [K07277]
  Phb2 (122847377): prohibitin-2 [K17081]
  122847394: metaxin-2-like isoform X1 [K17776]
  122861077: metaxin-1 [K17776]
  eIF2alpha (122861112): eukaryotic translation initiation factor 2 subunit 1 [K03237]
  crc (122853124): activating transcription factor of chaperone isoform X1 [K04374]
  bsk (122861066): stress-activated protein kinase JNK [K04440; EC 2.7.11.24]
  Jra (122860897): transcription factor AP-1 [K04448]
  122848214: embryonic polarity protein dorsal-like [K04735]
  122849362: putative transcription factor p65 homolog [K04735]
  122858226: ras-like protein 1 [K07827]
  122858231: GTPase HRas-like [K07827]
  122858395: ras-like protein 1 [K07827]
  122849310: ras-related protein M-Ras-like [K07831]
  Ras64B (122849855): ras-like protein 2 [K07830]
  sima (122854272): protein similar isoform X1 [K08268]
  Rabex-5 (122848910): rab5 GDP/GTP exchange factor-like [K20131]
  Rab5 (122858450): ras-related protein Rab-5B-like [K07888]
  Mon1 (122860539): vacuolar fusion protein MON1 homolog A [K20195]
  122857043: vacuolar fusion protein CCZ1 homolog [K27045]
  122857130: vacuolar fusion protein CCZ1 homolog [K27045]
  Rab7 (122859561): ras-related protein Rab-7a [K07897; EC 3.6.5.2]
  Tbc1d15-17 (122855362): TBC1 domain family member 15 [K20168]
  122857153: mitochondrial fission 1 protein-like [K17969]
  Fis1 (122857238): mitochondrial fission 1 protein-like [K17969]
  Atg9 (122859151): autophagy-related protein 9A isoform X1 [K17907]
  Opa1 (122858813): dynamin-like 120 kDa protein, mitochondrial isoform X1 [K17079; EC 3.6.5.5]
  TER94 (122852292): transitional endoplasmic reticulum ATPase TER94 [K13525]
